Organism: Oryctolagus cuniculus. Proteins placed by automatic annotation (unreviewed entries).

Sub-pathway: acetoacetyl-CoA from succinyl-CoA
Step 1 of 1: 3-oxoacid CoA-transferase (EC 2.8.3.5). Genes: OXCT1 (A0A5F9CD33), ENSOCUG00000031949.1 (A0A5F9DIG3)
  a 3-oxo acid + succinyl-CoA = a 3-oxoacyl-CoA + succinate [RHEA:24564]
Step 1 of 1: 3-oxoacid CoA-transferase (EC 2.8.3.5). Genes: OXCT1 (G1SWU1)
  a 3-oxo acid + succinyl-CoA = a 3-oxoacyl-CoA + succinate [RHEA:24564]
  acetoacetate + succinyl-CoA = acetoacetyl-CoA + succinate [RHEA:25480]

Not placed at a step:
Other members. Genes: OXCT1 (A0A5F9D791)

Pathway: succinyl-CoA degradation (ketone metabolism) in Oryctolagus cuniculus.
